Organism: Miscanthus sinensis
Source: MsinensisCyc enzyme list, placed on PMN pathways by enzyme name (computationally predicted pathway/genome database)

Reactions in order:
1. (2S)-naringenin + 2-oxoglutarate + dioxygen => apigenin + succinate + CO2 + H2O + H+ (EC 1.14.11.22)
   enzyme: flavone synthase, encoded by Misin12G246600
2. (2S)-naringenin + dioxygen + NADPH => apigenin + NADP+ + 2 H2O (EC 1.14.13)
   enzyme: flavone synthase, encoded by Misin12G246600
3. apigenin + a reduced [NADPH-hemoprotein reductase] + dioxygen => luteolin + an oxidized [NADPH-hemoprotein reductase] + H2O (EC 1.14.14.82)
   no enzyme is linked to this step in the database
   follows step 1
4. (2S)-naringenin + dioxygen + NADPH => (2S)-eriodictyol + NADP+ + H2O (EC 1.14.14.82)
   enzyme: flavonoid 3'-monooxygenase, encoded by Misin07G291300, Misin07G250800, Misin07G390900, Misin16G162800, Misin16G163300, Misin02G229000, Misin08G183000, MisinT262900, Misin07G167200, Misin04G200700, Misin04G200500, Misin04G271000, Misin01G344800, Misin01G356600, MisinT388400, Misin03G238800, Misin04G001800, Misin01G318800, Misin10G116200, Misin02G307900, Misin03G009000, Misin04G200800, Misin10G091300, Misin14G110200, Misin01G345300, Misin13G159000, Misin14G138300, Misin14G110300, Misin03G181200, Misin03G348900, Misin03G009600, Misin17G165200
5. (2S)-eriodictyol + 2-oxoglutarate + dioxygen => luteolin + succinate + CO2 + H2O (EC 1.14.11.22)
   enzyme: flavone synthase, encoded by Misin12G246600
6. H+ + (2S)-eriodictyol + NADPH + dioxygen => luteolin + NADP+ + 2 H2O (EC 1.14.13)
   enzyme: flavone synthase, encoded by Misin12G246600
   follows step 4

Genes (33): Misin12G246600, Misin07G291300, Misin07G250800, Misin07G390900, Misin16G162800, Misin16G163300, Misin02G229000, Misin08G183000, MisinT262900, Misin07G167200, Misin04G200700, Misin04G200500, Misin04G271000, Misin01G344800, Misin01G356600, MisinT388400, Misin03G238800, Misin04G001800, Misin01G318800, Misin10G116200, Misin02G307900, Misin03G009000, Misin04G200800, Misin10G091300, Misin14G110200, Misin01G345300, Misin13G159000, Misin14G138300, Misin14G110300, Misin03G181200, Misin03G348900, Misin03G009600, Misin17G165200

The pathway described above is: luteolin biosynthesis

Identifier: PWY-5060
Pathway class: Flavone Biosynthesis
Linked pathways: (2S)-naringenin -> flavonoid biosynthesis
Evidence in the reference record: experimental
References: PMID 10652133, 3738520, 11130659, 11516175, 16137727, 2221917, 12782296, 11773526

Summary (from the reference record of this pathway):
General background: Flavones such as apigenin and luteolin represent one of the most abundant and important subclasses of the 9000 flavonoids described so far [PMID 10652133]. Flavones belong to the most widespread compounds in plants and have been found in all major land-plant lineages. The biosynthesis of flavones has been studied intensively because of their contribution to unique physiological and developmental processes in plants. Luteolin has a defined role as a signalling molecule involved in the induction and expression of nodulation genes [PMID 3738520]. Flavones in general have been demonstrated to be significantly involved in the evolvement of the preferred attractant for bee pollinators, i.e. blue flower colours which are restricted to the higher developed angiosperm plant families [PMID 11130659]. In addition, flavones possess antioxidative activity [PMID 11516175] frequently employed in the prevention of cancer and coronary heart disease [PMID 16137727]. About the pathway: The oxidation of flavanones to flavones is catalyzed by flavone synthases introducing a double bound between the C atoms 2 and 3 of the C-ring. Interestingly, the biosynthesis of flavone is carried out by two completely different flavone synthases, i.e. flavone synthase I (EC 1.14.11.22) and flavone synthase II. While flavone synthase II (FNS II), a membrane bound cytochrome P450 dependent monooxygenase is found in many plant families the soluble dioxygenase flavone synthase I (FNS I) has only been isolated from members of the Apiacea family to date [PMID 2221917]. FNS I belongs to the family of 2-oxoglutarate-dependent dioxygenases which are involved in many different metabolic processes of plants, bacteria, fungi and animals [PMID 11516175]. Among the five 2-oxoglutarate-dependent enzymes involved in flavonoid biosynthesis (compare flavonol biosynthesis) FNS I is considered highly pathway specific because of its distinct substrate specificity [PMID 12782296]. The flavone synthases I and II catalyze the 2,3-desaturation of the flavanone in one step, i.e. the formation of apigenin from naringnin and luteollin from eriodictyol, respectively (this pathway). Although it had been suggested that FSN I may catalyze a sequential C3 hydroxylation and dehydration a vicinal desaturation without the release of a free intermediate was experimentally verified [PMID 12782296]. The formation of the dihydroxylated B-ring compound luteolin requires an additional hydroxylation step carried out by the cytochrome P450 dependent monooxygenase flavonoid 3'(β)-hydroxylase [PMID 11773526]. The two possible routes leading to luteolin (via eridictyol or apigenin) are displayed in this pathway.
